# Cellular respiration > oxidative phosphorylation > ATP synthase complex > assembly > chaperone (ATP10)

Organism: Gossypium hirsutum
Source: MapMan bin assignment (PLAZA 5.0)

Genes assigned to this bin (16):
- Gohir.A05G334300
- Gohir.A06G038884
- Gohir.A02G097303
- Gohir.A07G106300
- Gohir.A11G191650
- Gohir.A10G063101
- Gohir.A11G000150
- Gohir.A06G100002
- Gohir.D07G110200
- Gohir.A09G043650
- Gohir.A07G000166
- Gohir.A06G133300
- Gohir.A06G034300
- Gohir.A05G054800
- Gohir.1Z049508
- Gohir.1Z049633

Identifier: 2.4.6.3.1
Parent bin: Cellular respiration > oxidative phosphorylation > ATP synthase complex > assembly
